A KEGG organism pathway
Organism: Ovis canadensis (bighorn sheep) (Eukaryotes > Animals > Mammals > Artiodactyla)
Genes are placed on KEGG's reference pathway by orthology. The organism may not use every step.
Only part of this genome's gene assignments is listed here.

Interactions and regulation (reference wiring, genes placed by orthology)
Key: -> activation, -| inhibition, => induced expression, =| repressed expression, --- binding, -+- dissociation, ..> indirect effect, -/- lost interaction, ... state change.
beta-D-Fructose 2,6-bisphosphate -> PFKP/PFKM/PFKL
HNF4A => G6PC1/G6PC3/G6PC2
LEP -> LEPR
MAP3K7 -> PRKAA1 group (PRKAA1, PRKAA2, PRKAB1, PRKAB2, PRKAG3, PRKAG1, PRKAG2) (phosphorylation)
PRKAA1 group -| ELAVL1
PRKAA1 group -> PFKFB2/PFKFB3; PPARGC1A; MLYCD; the complex of TSC1 + TSC2 (phosphorylation)
PRKAA1 group -| CRTC2; LIPE; HMGCR; ACACB; ACACA; MTOR/AKT1S1; CFTR (phosphorylation)
PRKAA1 group -| SREBF1 (indirect effect)
CRTC2 => PPARGC1A
ELAVL1 -> CCNA2/CCNA1
PPARGC1A ... PPARGC1A
PPARGC1A => SLC2A4
SREBF1 => FASN; ACACA; SCD/SCD5
the complex of TSC1 + TSC2 -| RHEB
RHEB -> MTOR/AKT1S1
MTOR/AKT1S1 -> RPS6KB1/RPS6KB2; PPARG
MTOR/AKT1S1 -| EIF4EBP1; ULK1
CREB1 group (CREB1, CREB3L4, CREB3L1, CREB3, CREB3L2, CREB3L3, CREB5) --- CRTC2
ADIPOQ -> ADIPOR1/ADIPOR2
ADIPOR1/ADIPOR2 -> Calcium cation (indirect effect)
Calcium cation -> CAMKK2
CAMKK2 -> PRKAA1 group (phosphorylation)
the complex of STRADA/STRADB + CAB39/CAB39L + STK11 -> PRKAA1 group (phosphorylation)
FOXO1/FOXO3 ... FOXO1/FOXO3
RAB2A group (RAB2A, RAB8A, RAB10, RAB11B, RAB14) -> SLC2A4
CIDEA -| PRKAA1 group
Malonyl-CoA -| CPT1A/CPT1B/CPT1C
IGF1 -> IGF1R
IGF1R -> IRS1/IRS4/138429014 [IRS3]
IRS1/IRS4/138429014 [IRS3] -> PIK3CD group (PIK3CD, PIK3CA, PIK3CB, PIK3R1, PIK3R2, PIK3R3)
PIK3CD group -> Phosphatidylinositol-3,4,5-trisphosphate
Phosphatidylinositol-3,4,5-trisphosphate -> PDPK1
PDPK1 -> AKT3/AKT2/AKT1 (phosphorylation)
AKT3/AKT2/AKT1 -| the complex of TSC1 + TSC2

Genes
HMGCR (138443273): hydroxymethylglutaryl-CoA reductase (NADPH) [K00021; EC 1.1.1.34]
SCD (138427799): stearoyl-CoA desaturase (Delta-9 desaturase) [K00507; EC 1.14.19.1]
SCD5 (138442693): stearoyl-CoA desaturase (Delta-9 desaturase) [K00507; EC 1.14.19.1]
FASN (138414440): fatty acid synthase, animal type [K00665; EC 2.3.1.85]
PFKP (138417002): 6-phosphofructokinase 1 [K00850; EC 2.7.1.11]
PFKM (138435824): 6-phosphofructokinase 1 [K00850; EC 2.7.1.11]
PFKL (138436463): 6-phosphofructokinase 1 [K00850; EC 2.7.1.11]
PIK3CD (138416502): phosphatidylinositol-4,5-bisphosphate 3-kinase catalytic subunit alpha/beta/delta [K00922; EC 2.7.1.153]
PIK3CA (138423491): phosphatidylinositol-4,5-bisphosphate 3-kinase catalytic subunit alpha/beta/delta [K00922; EC 2.7.1.153]
PIK3CB (138425832): phosphatidylinositol-4,5-bisphosphate 3-kinase catalytic subunit alpha/beta/delta [K00922; EC 2.7.1.153]
G6PC1 (138414329): glucose-6-phosphatase [K01084; EC 3.1.3.9]
G6PC3 (138415237): glucose-6-phosphatase [K01084; EC 3.1.3.9]
G6PC2 (138434677): glucose-6-phosphatase [K01084; EC 3.1.3.9]
PFKFB3 (138417312): 6-phosphofructo-2-kinase / fructose-2,6-biphosphatase 3 [K01103; EC 2.7.1.105, 3.1.3.46]
MLYCD (138418378): malonyl-CoA decarboxylase [K01578; EC 4.1.1.9]
ACACB (138422773): acetyl-CoA carboxylase / biotin carboxylase 2 [K01946; EC 6.4.1.2, 6.3.4.14, 2.1.3.15]
PIK3R1 (138421834): phosphoinositide-3-kinase regulatory subunit alpha/beta/delta [K02649]
PIK3R2 (138440105): phosphoinositide-3-kinase regulatory subunit alpha/beta/delta [K02649]
PIK3R3 (138440360): phosphoinositide-3-kinase regulatory subunit alpha/beta/delta [K02649]
EEF2 (138440900): elongation factor 2 [K03234]
PPP2R1A (138419167): serine/threonine-protein phosphatase 2A regulatory subunit A [K03456]
PPP2R1B (138421139): serine/threonine-protein phosphatase 2A regulatory subunit A [K03456]
PPP2R2A (138433384): serine/threonine-protein phosphatase 2A regulatory subunit B [K04354]
PPP2R2B (138441399): serine/threonine-protein phosphatase 2A regulatory subunit B [K04354]
PPP2R2C (138442725): serine/threonine-protein phosphatase 2A regulatory subunit B [K04354]
PPP2CB (138431141): serine/threonine-protein phosphatase 2A catalytic subunit [K04382; EC 3.1.3.16]
PPP2CA (138441295): serine/threonine-protein phosphatase 2A catalytic subunit [K04382; EC 3.1.3.16]
MAP3K7 (138444800): mitogen-activated protein kinase kinase kinase 7 [K04427; EC 2.7.11.25]
AKT3 (138416431): RAC serine/threonine-protein kinase [K04456; EC 2.7.11.1]
AKT2 (138418135): RAC serine/threonine-protein kinase [K04456; EC 2.7.11.1]
AKT1 (138423522): RAC serine/threonine-protein kinase [K04456; EC 2.7.11.1]
INS (138426841): insulin [K04526]
RPS6KB1 (138414846): ribosomal protein S6 kinase beta [K04688; EC 2.7.11.1]
RPS6KB2 (138426509): ribosomal protein S6 kinase beta [K04688; EC 2.7.11.1]
CFTR (138439315): cystic fibrosis transmembrane conductance regulator [K05031; EC 5.6.1.6]
LEPR (138442479): leptin receptor [K05062]
IGF1R (138423343): insulin-like growth factor 1 receptor [K05087; EC 2.7.10.1]
LEP (138439731): leptin [K05424]
IGF1 (138437601): insulin-like growth factor 1 [K05459]
CREB1 (138434151): cyclic AMP-responsive element-binding protein 1 [K05870]
PDPK1 (138429260): 3-phosphoinositide dependent protein kinase-1 [K06276; EC 2.7.11.1]
CCNA2 (138442081): cyclin-A [K06627]
CCNA1 (138446865): cyclin-A [K06627]
LIPE (138418910): hormone-sensitive lipase [K07188; EC 3.1.1.79]
SLC2A4 (138447436): MFS transporter, SP family, solute carrier family 2 (facilitated glucose transporter), member 4 [K07191]
SREBF1 (138415022): sterol regulatory element-binding transcription factor 1 [K07197]
PRKAA1 (138421592): 5'-AMP-activated protein kinase, catalytic alpha subunit [K07198; EC 2.7.11.31]
PRKAA2 (138441557): 5'-AMP-activated protein kinase, catalytic alpha subunit [K07198; EC 2.7.11.31]
PRKAB1 (138422667): 5'-AMP-activated protein kinase, regulatory beta subunit [K07199]
PRKAB2 (138447079): 5'-AMP-activated protein kinase, regulatory beta subunit [K07199]
PRKAG3 (138432886): 5'-AMP-activated protein kinase, regulatory gamma subunit [K07200]
PRKAG1 (138437348): 5'-AMP-activated protein kinase, regulatory gamma subunit [K07200]
PRKAG2 (138439653): 5'-AMP-activated protein kinase, regulatory gamma subunit [K07200]
FOXO1 (138446541): forkhead box protein O1 [K07201]
PPARGC1A (138442447): alpha peroxisome proliferator-activated receptor gamma coactivator 1-alpha [K07202]
MTOR (138416056): serine/threonine-protein kinase mTOR [K07203; EC 2.7.11.1]
EIF4EBP1 (138431127): eukaryotic translation initiation factor 4E binding protein 1 [K07205]
TSC1 (138436484): tuberous sclerosis 1 [K07206]
TSC2 (138429460): tuberous sclerosis 2 [K07207]
RHEB (138439651): Ras homolog enriched in brain [K07208]
HNF4A (138417200): hepatocyte nuclear factor 4-alpha [K07292]
ADIPOQ (138422799): adiponectin [K07296]
ADIPOR1 (138416204): adiponectin receptor [K07297]
ADIPOR2 (138437896): adiponectin receptor [K07297]
STK11 (138441268): serine/threonine-protein kinase 11 [K07298; EC 2.7.11.1]
CAMKK2 (138422638): calcium/calmodulin-dependent protein kinase kinase 2 [K07359; EC 2.7.11.17]
RAB2A (138445778): Ras-related protein Rab-2A [K07877]
RAB14 (138433166): Ras-related protein Rab-14 [K07881]
RAB8A (138440797): Ras-related protein Rab-8A [K07901]
RAB10 (138436727): Ras-related protein Rab-10 [K07903]
RAB11B (138440978): ras-related protein Rab-11B [K07905]
STRADA (138414390): STE20-related kinase adapter protein alpha [K08271]
CAB39 (138434255): calcium binding protein 39 [K08272]
CAB39L (138446502): calcium binding protein 39 [K08272]
PPARG (138424303): peroxisome proliferator-activated receptor gamma [K08530]
CPT1A (138426776): carnitine O-palmitoyltransferase 1, liver isoform [K08765; EC 2.3.1.21]
CREB5 (138438823): cyclic AMP-responsive element-binding protein 5 [K09047]
CREB3L4 (138415003): cyclic AMP-responsive element-binding protein 3 [K09048]
CREB3L1 (138420682): cyclic AMP-responsive element-binding protein 3 [K09048]
CREB3 (138433482): cyclic AMP-responsive element-binding protein 3 [K09048]
CREB3L2 (138439539): cyclic AMP-responsive element-binding protein 3 [K09048]
CREB3L3 (138440262): cyclic AMP-responsive element-binding protein 3 [K09048]
FOXO3 (138444769): forkhead box protein O3 [K09408]
ACACA (138447196): acetyl-CoA carboxylase / biotin carboxylase 1 [K11262; EC 6.4.1.2, 6.3.4.14, 2.1.3.15]
PPP2R3C (138423142): serine/threonine-protein phosphatase 2A regulatory subunit B'' [K11583]
PPP2R3A (138426299): serine/threonine-protein phosphatase 2A regulatory subunit B'' [K11583]
138431522: serine/threonine-protein phosphatase 2A regulatory subunit B'' [K11583]
138930118: serine/threonine-protein phosphatase 2A regulatory subunit B'' [K11583]
PPP2R5A (138415745): serine/threonine-protein phosphatase 2A regulatory subunit B' [K11584]
PPP2R5C (138423666): serine/threonine-protein phosphatase 2A regulatory subunit B' [K11584]
PPP2R5D (138425976): serine/threonine-protein phosphatase 2A regulatory subunit B' [K11584]
PPP2R5B (138427188): serine/threonine-protein phosphatase 2A regulatory subunit B' [K11584]
PPP2R5E (138443803): serine/threonine-protein phosphatase 2A regulatory subunit B' [K11584]
ELAVL1 (138440226): ELAV-like protein 1 [K13088]
IRS1 (138434221): insulin receptor substrate 1 [K16172]
AKT1S1 (138419099): proline-rich AKT1 substrate 1 [K16184]
CRTC2 (138414940): CREB-regulated transcription coactivator 2 [K16333]
138429014: insulin receptor substrate 3 [K17445]
IRS4 (138930551): insulin receptor substrate 4 [K17446]
STRADB (138434121): STE20-related kinase adapter protein beta [K17532]
PFKFB2 (138416352): 6-phosphofructo-2-kinase / fructose-2,6-biphosphatase 2 [K19029; EC 2.7.1.105, 3.1.3.46]
CPT1B (138437998): carnitine O-palmitoyltransferase 1, muscle isoform [K19523; EC 2.3.1.21]
CPT1C (138419087): carnitine O-palmitoyltransferase 1, brain isoform [K19524; EC 2.3.1.21]
ULK1 (138422700): serine/threonine-protein kinase ULK1 [K21357; EC 2.7.11.1]
CIDEA (138428359): cell death activator CIDE-A [K25893]

The pathway described above: AMPK signaling pathway - Ovis canadensis (bighorn sheep)
KEGG pathway ocan04152
Class: Environmental Information Processing > Signal transduction
